A KEGG organism pathway
Organism: Rhodoferax mekongensis (Prokaryotes > Bacteria > Betaproteobacteria > Rhodoferax)
Genes are placed on KEGG's reference pathway by orthology. The organism may not use every step.

Reaction sequence 1 (genes listed for only part of it)
1. Propanoyl-CoA => (S)-Methylmalonyl-CoA. ATP + Propanoyl-CoA + HCO3- <=> ADP + Orthophosphate + (S)-Methylmalonyl-CoA (R01859, EC 6.4.1.3). Catalysed by propionyl-CoA carboxylase alpha subunit: RAN89_10690; propionyl-CoA carboxylase beta subunit: RAN89_10685.
2. (S)-Methylmalonyl-CoA <=> (R)-Methylmalonyl-CoA. Reaction R02765. No gene is listed for this step.
3. (R)-Methylmalonyl-CoA <=> Succinyl-CoA (R00833, EC 5.4.99.2). Catalysed by methylmalonyl-CoA mutase: scpA (RAN89_10675).

Further reactions
Propanoyl-CoA <=> Propenoyl-CoA. Electron-transferring flavoprotein + Propanoyl-CoA <=> Reduced electron-transferring flavoprotein + Propenoyl-CoA (R04432, EC 1.3.8.1). Catalysed by butyryl-CoA dehydrogenase: RAN89_18465.
Propenoyl-CoA <=> 3-Hydroxypropionyl-CoA. 3-Hydroxypropionyl-CoA <=> Propenoyl-CoA + H2O (R03045, EC 4.2.1.17). Catalysed by enoyl-CoA hydratase: RAN89_05795; 3-hydroxyacyl-CoA dehydrogenase / enoyl-CoA hydratase / 3-hydroxybutyryl-CoA epimerase: RAN89_11400.
3-Oxopropanoate => Acetyl-CoA. 3-Oxopropanoate + CoA + NAD+ <=> Acetyl-CoA + CO2 + NADH + H+ (R00705, EC 1.2.1.18, 1.2.1.27). Catalysed by malonate-semialdehyde dehydrogenase (acetylating) / methylmalonate-semialdehyde dehydrogenase: RAN89_02190, RAN89_06785.
3-Oxopropanoate => Acetyl-CoA. 3-Oxopropanoate + CoA + NADP+ <=> Acetyl-CoA + CO2 + NADPH + H+ (R00706, EC 1.2.1.18). Catalysed by malonate-semialdehyde dehydrogenase (acetylating) / methylmalonate-semialdehyde dehydrogenase: RAN89_02190, RAN89_06785.
(Z)-But-2-ene-1,2,3-tricarboxylate <=> (2S,3R)-3-Hydroxybutane-1,2,3-tricarboxylate. (2S,3R)-3-Hydroxybutane-1,2,3-tricarboxylate <=> (Z)-But-2-ene-1,2,3-tricarboxylate + H2O (R04425, EC 4.2.1.99). Catalysed by aconitate hydratase 2 / 2-methylisocitrate dehydratase: acnB (RAN89_09110); aconitate hydratase A / 2-methylisocitrate dehydratase: acnA (RAN89_15240).
(2S,3R)-3-Hydroxybutane-1,2,3-tricarboxylate <=> Succinate. (2S,3R)-3-Hydroxybutane-1,2,3-tricarboxylate <=> Pyruvate + Succinate (R00409, EC 4.1.3.30). Catalysed by isocitrate/methylisocitrate lyase: aceA (RAN89_13015).
Propanoyl-CoA <=> Propionyladenylate. Propionyladenylate + CoA <=> AMP + Propanoyl-CoA (R00926, EC 6.2.1.1). Catalysed by acetyl-CoA synthetase: acs (RAN89_10350), RAN89_16785.
Propionyladenylate <=> Propanoate. ATP + Propanoate <=> Diphosphate + Propionyladenylate (R01354, EC 6.2.1.1). Catalysed by acetyl-CoA synthetase: acs, RAN89_16785.
Enzyme N6-(dihydrolipoyl)lysine => Enzyme N6-(lipoyl)lysine. Enzyme N6-(dihydrolipoyl)lysine + NAD+ <=> Enzyme N6-(lipoyl)lysine + NADH + H+ (R07618, EC 1.8.1.4). Catalysed by dihydrolipoyl dehydrogenase: lpdA (RAN89_10970), lpdA (RAN89_11195).
3-Oxopropanoate <=> beta-Alanine. L-Alanine + 3-Oxopropanoate <=> Pyruvate + beta-Alanine (R00907, EC 2.6.1.18). Catalysed by beta-alanine--pyruvate transaminase: RAN89_02185.
Acetyl-CoA => Malonyl-CoA. ATP + Acetyl-CoA + HCO3- <=> ADP + Orthophosphate + Malonyl-CoA (R00742, EC 6.4.1.2). Catalysed by acetyl-CoA carboxylase, biotin carboxylase subunit: accC (RAN89_05705); acetyl-CoA carboxylase carboxyl transferase subunit alpha: RAN89_10920; acetyl-CoA carboxylase carboxyl transferase subunit beta: accD (RAN89_08995); acetyl-CoA carboxylase biotin carboxyl carrier protein: accB (RAN89_05700).
Malonyl-CoA => Acetyl-CoA. Malonyl-CoA <=> Acetyl-CoA + CO2 (R00233, EC 4.1.1.9). Catalysed by malonyl-CoA decarboxylase: RAN89_10380.
(S)-Methylmalonate semialdehyde => Propanoyl-CoA. (S)-Methylmalonate semialdehyde + CoA + NAD+ <=> Propanoyl-CoA + CO2 + NADH + H+ (R00935, EC 1.2.1.27). Catalysed by malonate-semialdehyde dehydrogenase (acetylating) / methylmalonate-semialdehyde dehydrogenase: RAN89_02190, RAN89_06785.
Succinate <=> Succinyl-CoA. ATP + Succinate + CoA <=> ADP + Orthophosphate + Succinyl-CoA (R00405, EC 6.2.1.5). Catalysed by succinyl-CoA synthetase alpha subunit: sucD (RAN89_03765); succinyl-CoA synthetase beta subunit: sucC (RAN89_03760).
Glycerone phosphate => Methylglyoxal. Glycerone phosphate <=> Methylglyoxal + Orthophosphate (R01016, EC 4.2.3.3). Catalysed by methylglyoxal synthase: RAN89_08355.

Name of this pathway: Propanoate metabolism - Rhodoferax mekongensis
KEGG pathway rmk00640
Class: Metabolism > Carbohydrate metabolism
